# nucleotide metabolism > synthesis > purine > GAR Synthetase

Organism: Eucalyptus grandis
Source: MapMan bin assignment (MapMan 3, Phytozome 201)

Genes assigned to this bin (2):
- EUGRSUZ_I02775
- LOC104420871 (phosphoribosylamine--glycine ligase)

Identifier: 23.1.2.2
Parent bin: nucleotide metabolism > synthesis > purine
